Organism: Zea mays Tzi8
Source: MaizeGDB_E2P2_Tzi8 E2P2 pathway table (computationally predicted pathway/genome database)

Steps:
1. gibberellin A4 + 2-oxoglutarate + dioxygen => gibberellin A34 + succinate + CO2 (EC 1.14.11)
   no enzyme is linked to this step in the database
2. gibberellin A34 + 2-oxoglutarate + dioxygen => H+ + gibberellin A34-catabolite + succinate + CO2 + H2O (EC 1.14.11)
   no enzyme is linked to this step in the database
3. gibberellin A9 + 2-oxoglutarate + dioxygen => gibberellin A51 + succinate + CO2 (EC 1.14.11)
   no enzyme is linked to this step in the database
4. gibberellin A51 + 2-oxoglutarate + dioxygen => H+ + gibberellin A51-catabolite + succinate + CO2 + H2O (EC 1.14.11)
   no enzyme is linked to this step in the database
5. gibberellin A20 + 2-oxoglutarate + dioxygen => gibberellin A29 + succinate + CO2 (EC 1.14.11)
   no enzyme is linked to this step in the database
6. gibberellin A29 + 2-oxoglutarate + dioxygen => H+ + gibberellin A29-catabolite + succinate + CO2 + H2O (EC 1.14.11)
   no enzyme is linked to this step in the database
7. gibberellin A1 + 2-oxoglutarate + dioxygen => gibberellin A8 + succinate + CO2 (EC 1.14.11.13)
   enzyme: gibberellin 2beta-dioxygenase, encoded by Zm00042ab078200, Zm00042ab123210, Zm00042ab134740, Zm00042ab157760, Zm00042ab258750, Zm00042ab281700, Zm00042ab295440, Zm00042ab296930, Zm00042ab306140, Zm00042ab309000, Zm00042ab353720, Zm00042ab387740, Zm00042ab432380
8. gibberellin A8 + 2-oxoglutarate + dioxygen => H+ + gibberellin A8-catabolite + succinate + CO2 + H2O (EC 1.14.11)
   no enzyme is linked to this step in the database
9. 2 H+ + gibberellin A44 (closed lactone form) + 2-oxoglutarate + dioxygen => gibberellin A98 + succinate + CO2 (EC 1.14.11)
   no enzyme is linked to this step in the database
10. gibberellin A53 + 2-oxoglutarate + dioxygen => gibberellin A97 + succinate + CO2 (EC 1.14.11)
   no enzyme is linked to this step in the database
11. gibberellin A12 + 2-oxoglutarate + dioxygen => gibberellin A110 + succinate + CO2 (EC 1.14.11)
   no enzyme is linked to this step in the database

Genes (13): Zm00042ab078200, Zm00042ab123210, Zm00042ab134740, Zm00042ab157760, Zm00042ab258750, Zm00042ab281700, Zm00042ab295440, Zm00042ab296930, Zm00042ab306140, Zm00042ab309000, Zm00042ab353720, Zm00042ab387740, Zm00042ab432380

Pathway name: gibberellin inactivation I (2β-hydroxylation)

Identifier: PWY-102
Synonyms: gibberellin 2β-hydroxylation
Pathway class: Gibberellin Degradation; Gibberellin Inactivation; Metabolic Clusters
Evidence in the reference record: experimental
References: PMID 10200325

Summary (from the reference record of this pathway):
General information: At the time of this review, over 130 fully characterized gibberellins (starting with GA1 [PMID 5638147]) have been identified in more than a hundred vascular plant species, seven bacteria and seven fungi [PMID 11986764]. Of these gibberellins only a few have biological activity. Many of the GAs identified early in the history of the discovery of these hormones are the ones which possess the highest biological activity. These include GA1, GA3, GA4, GA5, GA6 and GA7. GA1 is the most active GA for stem elongation in Zea mays and Pisum sativum, while GA4 is the most active GA in Cucurbitaceae and in Arabidopsis thaliana. GA3 (gibberellic acid), on the other hand, has been identified in more than 40 plants and is the major GA in the fungus Gibberella fujikuroi. GA3 is used commercially to promote seed germination, stem elongation and fruit growth. In Lolium, GA5 and GA6 have been shown to enhance flowering, whilst GA1 and GA4 enhanced stem elongation [PMID 12475622]. Gibberellins are diterpenes which, in higher plants, are synthesized in the plastids from glyceraldehyde-3-phosphate and pyruvate via the isopentenyl diphosphate (IPP). They all have either 19 or 20 carbon units grouped into either four or five ring systems (see C20 skeleton and C19 skeleton, respectively). The fifth ring is a lactone ring. GAs containing a tetracyclic ent-gibberellane structure (C20 skeleton) are called C20-GAs, whereas GAs containing a pentacyclic 20-nor-ent-gibberellane structure (C19 skeleton) are called C19-GAs. C20-GAs do not usually have biological activity but can be metabolized to active C19-GAs (note that not all C19-GAs are bioactive). Gibberellins are believed to be synthesized in young tissues of the shoot and also the developing seed. It is uncertain whether young root tissues also produce gibberellins. There is also some evidence that leaves may be the source of some biosynthesis. Active gibberellins show many physiological effects, each depending on the type of gibberellin present as well as the species of plant. Some of the physiological processes stimulated by gibberellins are: i) stimulation of stem elongation by stimulating cell division and elongation, ii) stimulation of bolting/flowering in response to long days, iii) interruption of seed dormancy in plants requiring stratification or light to induce germination, iv) stimulation of enzyme production (α-amylases) in germinating cereal grains for mobilization of seed reserves, v) induction of maleness in dioecious flowers (sex expression), vi) parthenocarpic (seedless) fruit development, and vii) delay of senescence in leaves and citrus fruits. Certain commercial chemicals which are used to stunt growth do so in part because they block the synthesis of gibberellins. Some of these chemicals are phosphon D, amo-1618, cycocel, ancymidol and paclobutrazol (more inhibitors of GA biosynthesis can be found in ). During active growth, the plant will maintain gibberellin homeostasis by metabolizing most gibberellins by rapid hydroxylation to inactive conjugates. Active gibberellin A3 is degraded much slower which helps to explain the symptoms observed in the disease bakanae caused by the rice pathogen Gibberella fujikuroi. This pathogen produces large amounts of GA3 which it secretes. Inactive conjugates might be stored or translocated via the phloem and xylem before their release (activation) at the proper time and in the proper tissue. This pathway and its enzymes: The irreversible deactivation of GAs is achieved by 2β-hydroxylation of the active form. This reaction is performed by dioxygenases known as gibberellin 2-oxidases (GA 2-oxidases) which are essential for effective regulation of GA concentration in planta. In some tissues such as the cotyledons and the testae of some developing seeds, 2β-hydroxylation is pushed further to form a ketone, hence giving rise to compounds known as 'GA-catabolites'. These catabolites appear as dicarboxylic acids with an open lactone ring. It has however been postulated that this open form might be artefactual and the result of the analytical procedure. Study of recombinant GA 2-oxidases expressed in E.coli showed that ketone formation is relatively inefficient and only occurs when the enzymes is present at high concentrations. Deactivation of gibberellins by 2β-hydroxylation is not observed in Gibberella fujikuroi.
